Organism: Thalassotalea piscium. Proteins placed by automatic annotation (unreviewed entries).

Member: aldose 1-epimerase (EC 5.1.3.3). Genes: HNQ55_002371 (A0A7X0NI67)
  alpha-D-glucose = beta-D-glucose [RHEA:10264]

Pathway: hexose metabolism (carbohydrate metabolism) in Thalassotalea piscium.
